UMP biosynthesis via salvage pathway in Perkinsus marinus ATCC 50983

Class: Pyrimidine metabolism. Proteins placed by automatic annotation (unreviewed entries).

Other members. Genes: Pmar_PMAR004323 (C5K4G6), Pmar_PMAR006467 (C5K9S1), Pmar_PMAR020541 (C5L7B5), Pmar_PMAR007642 (C5LMQ8)
